A KEGG organism pathway
Organism: Nelumbo nucifera (sacred lotus) (Eukaryotes > Plants > Eudicots > Lotus family)
Genes are placed on KEGG's reference pathway by orthology. The organism may not use every step.

Reaction sequence 1:
1. L-Glutamate => gamma-L-Glutamyl-L-cysteine. ATP + L-Glutamate + L-Cysteine <=> ADP + Orthophosphate + gamma-L-Glutamyl-L-cysteine (R00894, EC 6.3.2.2). Catalysed by glutamate---cysteine ligase: 104596079.
2. gamma-L-Glutamyl-L-cysteine => Glutathione. ATP + gamma-L-Glutamyl-L-cysteine + Glycine <=> ADP + Orthophosphate + Glutathione (R00497, EC 6.3.2.3). Catalysed by glutathione synthase: 104590779, 104596385, 104596386.

Further reactions:
* gamma-L-Glutamyl-L-cysteine => L-Cysteine + 5-Oxoproline. gamma-L-Glutamyl-L-cysteine <=> 5-Oxoproline + L-Cysteine (R02743, EC 4.3.2.9). Catalysed by gamma-glutamylcyclotransferase, plant: 104601638, 104609647.
* 5-Oxoproline => L-Glutamate. ATP + 5-Oxoproline + 2 H2O <=> ADP + Orthophosphate + L-Glutamate (R00251, EC 3.5.2.9). Catalysed by 5-oxoprolinase (ATP-hydrolysing): OXP1 (104599210).
* NADPH + Glutathione disulfide => NADP+ + Glutathione. 2 Glutathione + NADP+ <=> Glutathione disulfide + NADPH + H+ (R00115, EC 1.8.1.7). Catalysed by glutathione reductase (NADPH): 104585819, 104602393, 104602913.
* Glutathione => Glutathione disulfide. Hydrogen peroxide + 2 Glutathione <=> Glutathione disulfide + 2 H2O (R00274, EC 1.11.1.9). Catalysed by glutathione peroxidase: GP (104596087), GPX4 (104596421), 104600390, 104608706, 104609149.
* Glutathione => Cys-Gly + L-Glutamate. Glutathione + H2O <=> Cys-Gly + L-Glutamate (R00494, EC 3.4.19.13). Catalysed by gamma-glutamyltranspeptidase / glutathione hydrolase / leukotriene-C4 hydrolase: GGT4 (104588242), 104600041.
* Cys-Gly => Glycine + L-Cysteine. Cys-Gly + H2O <=> L-Cysteine + Glycine (R00899, EC 3.4.11.1, 3.4.11.2). Catalysed by leucyl aminopeptidase: 104603286, 104610748; aminopeptidase N: 104596022, 104610633.
* Glutathione <=> Glutathione disulfide. Dehydroascorbate + 2 Glutathione <=> Glutathione disulfide + Ascorbate (R01108, EC 1.8.5.1). Catalysed by glutathione dehydrogenase/transferase: 104594651, 104599264, 104609976.
* Glutathione + L-Amino acid => (5-L-Glutamyl)-L-amino acid + Cys-Gly. Glutathione + L-Amino acid <=> Cys-Gly + (5-L-Glutamyl)-L-amino acid (R01262, EC 2.3.2.2). Catalysed by gamma-glutamyltranspeptidase / glutathione hydrolase / leukotriene-C4 hydrolase: GGT4, 104600041.
* (5-L-Glutamyl)-L-amino acid <=> 5-Oxoproline + L-Amino acid (R03749, EC 4.3.2.9). Catalysed by gamma-glutamylcyclotransferase, plant: 104601638, 104609647.
* RX + Glutathione => R-S-Glutathione. RX + Glutathione <=> Halide + R-S-Glutathione (R03522, EC 2.5.1.18). Catalysed by glutathione S-transferase: 104587638, 104587640, 104587641, 104587642, 104587859, 104588757, 104588758, 104588759, 104589395, 104589396, 104591181, 104594703, 104594705, GSTT1 (104596089), 104596470, 104597713, 104598210, 104598999, 104599001, ATGSTF13 (104599002), 104599214, 104602114, 104602212, 104602213, 104603626, 104605312, 104606094, 104606114, 104606115, 104606221, 104606976, 104607024, 104607067, 104607862, 104607863, 104608091, 104611182, 104612913, 104613340, 104613429, 104613475, 109113889, 109115020; glutathione dehydrogenase/transferase: 104594651, 104599264, 104609976.
* R-S-Glutathione => R-S-Cysteinylglycine + L-Glutamate. R-S-Glutathione + H2O <=> R-S-Cysteinylglycine + L-Glutamate (R03916, EC 2.3.2.2). Catalysed by gamma-glutamyltranspeptidase / glutathione hydrolase / leukotriene-C4 hydrolase: GGT4, 104600041.
* R-S-Cysteinylglycine => S-Substituted L-cysteine + Glycine. R-S-Cysteinylglycine + H2O <=> S-Substituted L-cysteine + Glycine (R04951, EC 3.4.11.1, 3.4.11.2). Catalysed by leucyl aminopeptidase: 104603286, 104610748; aminopeptidase N: 104596022, 104610633.
* Glutathione => Glutathione disulfide. 2 Glutathione + ROOH <=> Glutathione disulfide + H2O + ROH (R12578, EC 1.11.1.27). Catalysed by peroxiredoxin 6: 104607108, 104611250.
* Tryparedoxin => Tryparedoxin disulfide. 2'-Deoxyribonucleoside diphosphate + Tryparedoxin disulfide + H2O <=> Ribonucleoside diphosphate + Tryparedoxin (R08363, EC 1.17.4.1). Catalysed by ribonucleoside-diphosphate reductase subunit M1: 104589604, 104599944; ribonucleoside-diphosphate reductase subunit M2: 104591729, TSO2 (104592884), RNR2A (104612844).
* Trypanothione => Trypanothione disulfide. 2'-Deoxyribonucleoside diphosphate + Trypanothione disulfide + H2O <=> Ribonucleoside diphosphate + Trypanothione (R08364, EC 1.17.4.1). Catalysed by ribonucleoside-diphosphate reductase subunit M1: 104589604, 104599944; ribonucleoside-diphosphate reductase subunit M2: 104591729, TSO2, RNR2A.
* NADP+ => NADPH. Isocitrate + NADP+ <=> 2-Oxoglutarate + CO2 + NADPH + H+ (R00267, EC 1.1.1.42). Catalysed by isocitrate dehydrogenase: 104591424, 104599821.
* NADP+ => NADPH. 6-Phospho-D-gluconate + NADP+ <=> D-Ribulose 5-phosphate + CO2 + NADPH + H+ (R01528, EC 1.1.1.44). Catalysed by 6-phosphogluconate dehydrogenase: 104597825, 104600406, 104600620, 104609360.
* NADP+ => NADPH. beta-D-Glucose 6-phosphate + NADP+ <=> D-Glucono-1,5-lactone 6-phosphate + NADPH + H+ (R02736, EC 1.1.1.363, 1.1.1.49). Catalysed by glucose-6-phosphate 1-dehydrogenase: 104591632, 104592835, 104592969, G6PD1 (104606613), G6PD4 (104611234).
* Ascorbate => Dehydroascorbate. Ascorbate + Hydrogen peroxide <=> Dehydroascorbate + 2 H2O (R00644, EC 1.11.1.11). Catalysed by L-ascorbate peroxidase: 104587545, APX6 (104592451), 104594740, APX3 (104603616), 104605785.
* L-Ornithine => Putrescine. L-Ornithine <=> Putrescine + CO2 (R00670, EC 4.1.1.17). Catalysed by ornithine decarboxylase: 104588710, 104588735, 104596855, 104603680.
* Putrescine => Spermidine. S-Adenosylmethioninamine + Putrescine <=> 5'-Methylthioadenosine + Spermidine (R01920, EC 2.5.1.16). Catalysed by spermidine synthase: 104593236, SPDS3 (104600373), 104607898.
* Cadaverine => Aminopropylcadaverine. S-Adenosylmethioninamine + Cadaverine <=> 5'-Methylthioadenosine + Aminopropylcadaverine (R08359, EC 2.5.1.16). Catalysed by spermidine synthase: 104593236, SPDS3, 104607898.

Compounds on the reference map, across all species:
NADPH; NADP+; Acetyl-CoA; L-Glutamate; Glycine; Glutathione; Ascorbate; L-Ornithine; L-Cysteine; Glutathione disulfide; Putrescine; L-Amino acid; Spermidine; gamma-L-Glutamyl-L-cysteine; Spermine; RX; Cys-Gly; Cadaverine; 5-Oxoproline; Trypanothione; R-S-Glutathione; Trypanothione disulfide; Bis-gamma-glutamylcystine; (5-L-Glutamyl)-L-amino acid; Dehydroascorbate; S-Substituted L-cysteine; S-Substituted N-acetyl-L-cysteine; R-S-Cysteinylglycine; Glutathionylspermidine; Glutathionylspermine; Bis(glutathionyl)spermine; Bis(glutathionyl)spermine disulfide; Aminopropylcadaverine; Glutathionylaminopropylcadaverine; Homotrypanothione; Homotrypanothione disulfide; Tryparedoxin; Tryparedoxin disulfide

The pathway described above: Glutathione metabolism - Nelumbo nucifera (sacred lotus)
KEGG pathway nnu00480
Class: Metabolism > Metabolism of other amino acids

Modules complete in this genome:
* Glutathione biosynthesis, glutamate => glutathione (M00118)

Related pathways:
* Arginine biosynthesis; Alanine, aspartate and glutamate metabolism; Cysteine and methionine metabolism; Taurine and hypotaurine metabolism; Cyanoamino acid metabolism
